UMP biosynthesis via salvage pathway in Brevundimonas naejangsanensis

Class: Pyrimidine metabolism. Proteins placed by automatic annotation (unreviewed entries).

Other members. Genes: DA69_04860 (A0A172Y4H9), D8I30_11990 (A0A494RLK6)
